Pathway: Thiamine metabolism - Rossellomorea marisflavi
KEGG pathway rmf00730
Organism: Rossellomorea marisflavi (Prokaryotes > Bacteria > Bacilli > Rossellomorea)
The steps and any description are KEGG's general ones. This genome's genes are matched to them by orthology.
Class: Metabolism > Metabolism of cofactors and vitamins

Thiamine salvage pathway, HMP/HET => TMP (module M00899, complete in this genome):
(1) 5-(2-Hydroxyethyl)-4-methylthiazole => 4-Methyl-5-(2-phosphooxyethyl)thiazole. ATP + 5-(2-Hydroxyethyl)-4-methylthiazole <=> ADP + 4-Methyl-5-(2-phosphooxyethyl)thiazole (R04448, EC 2.7.1.50). Catalysed by hydroxyethylthiazole kinase: thiM (D5E69_06600).
(2) New starting compound: 4-Amino-5-hydroxymethyl-2-methylpyrimidine => 4-Amino-2-methyl-5-(phosphooxymethyl)pyrimidine. ATP + 4-Amino-5-hydroxymethyl-2-methylpyrimidine <=> ADP + 4-Amino-2-methyl-5-(phosphooxymethyl)pyrimidine (R03471, EC 2.7.1.49). Catalysed by hydroxymethylpyrimidine/phosphomethylpyrimidine kinase: thiD (D5E69_12070).
(3) 4-Amino-2-methyl-5-(phosphooxymethyl)pyrimidine => 4-Amino-5-hydroxymethyl-2-methylpyrimidine diphosphate. ATP + 4-Amino-2-methyl-5-(phosphooxymethyl)pyrimidine <=> ADP + 4-Amino-5-hydroxymethyl-2-methylpyrimidine diphosphate (R04509, EC 2.7.4.7). Catalysed by hydroxymethylpyrimidine/phosphomethylpyrimidine kinase: thiD.
(4) 4-Amino-5-hydroxymethyl-2-methylpyrimidine diphosphate + 4-Methyl-5-(2-phosphooxyethyl)thiazole => Thiamin monophosphate. 4-Amino-5-hydroxymethyl-2-methylpyrimidine diphosphate + 4-Methyl-5-(2-phosphooxyethyl)thiazole <=> Diphosphate + Thiamin monophosphate (R03223, EC 2.5.1.3). Catalysed by thiamine-phosphate pyrophosphorylase: D5E69_06605.

Thiamine biosynthesis, prokaryotes, AIR (+ DXP/glycine) => TMP/TPP (module M00895, partly present):
(1) Sulfur-carrier protein => Adenylyl-[sulfur-carrier protein]. Sulfur-carrier protein + ATP <=> Adenylyl-[sulfur-carrier protein] + Diphosphate (R07459, EC 2.7.7.73). Catalysed by sulfur carrier protein ThiS adenylyltransferase: D5E69_12075.
(2) Adenylyl-[sulfur-carrier protein] => Thiocarboxy-[sulfur-carrier protein]. [Enzyme]-S-sulfanylcysteine + Adenylyl-[sulfur-carrier protein] + Reduced acceptor <=> AMP + Thiocarboxy-[sulfur-carrier protein] + [Enzyme]-cysteine + Acceptor (R07461, EC 2.8.1.4). Catalysed by tRNA uracil 4-sulfurtransferase: thiI (D5E69_16455).
(3) New starting compound: Glycine => Iminoglycine. Glycine + Oxygen <=> Iminoglycine + Hydrogen peroxide (R07463, EC 1.4.3.19). Catalysed by glycine oxidase: thiO (D5E69_12090).
(4) 1-Deoxy-D-xylulose 5-phosphate + Iminoglycine + Thiocarboxy-[sulfur-carrier protein] => 2-[(2R,5Z)-2-Carboxy-4-methylthiazol-5(2H)-ylidene]ethyl phosphate. 1-Deoxy-D-xylulose 5-phosphate + Iminoglycine + Thiocarboxy-[sulfur-carrier protein] <=> 2-[(2R,5Z)-2-Carboxy-4-methylthiazol-5(2H)-ylidene]ethyl phosphate + Sulfur-carrier protein + 2 H2O (R10247, EC 2.8.1.10). Catalysed by thiazole synthase: D5E69_12080.
(5) 2-[(2R,5Z)-2-Carboxy-4-methylthiazol-5(2H)-ylidene]ethyl phosphate <=> 2-(2-Carboxy-4-methylthiazol-5-yl)ethyl phosphate (R09977, EC 5.3.99.10). Catalysed by thiazole tautomerase (transcriptional regulator TenI): D5E69_12095.
(6) New starting compound: Aminoimidazole ribotide => 4-Amino-2-methyl-5-(phosphooxymethyl)pyrimidine. Reaction R03472. No gene is listed for this step.
(7) 4-Amino-2-methyl-5-(phosphooxymethyl)pyrimidine => 4-Amino-5-hydroxymethyl-2-methylpyrimidine diphosphate. Reaction R04509 (thiD), as in step 3 of module M00899.
(8) 4-Amino-5-hydroxymethyl-2-methylpyrimidine diphosphate + 2-(2-Carboxy-4-methylthiazol-5-yl)ethyl phosphate => Thiamin monophosphate. 4-Amino-5-hydroxymethyl-2-methylpyrimidine diphosphate + 2-(2-Carboxy-4-methylthiazol-5-yl)ethyl phosphate <=> Thiamin monophosphate + Diphosphate + CO2 (R10712, EC 2.5.1.3). Catalysed by thiamine-phosphate pyrophosphorylase: D5E69_06605.
(9) Thiamin monophosphate => Thiamin diphosphate. Reaction R00617. No gene is listed for this step.

Further reactions:
  Thiamin monophosphate => Thiamine. Thiamin monophosphate + H2O <=> Thiamine + Orthophosphate (R02135, EC 3.1.3.1, 3.1.3.100). Catalysed by alkaline phosphatase: D5E69_20675, D5E69_22205; ribosome biogenesis GTPase / thiamine phosphate phosphatase: rsgA (D5E69_09910), rsgA (D5E69_13015).
  Thiamine => Thiamin diphosphate. ATP + Thiamine <=> AMP + Thiamin diphosphate (R00619, EC 2.7.6.2). Catalysed by thiamine pyrophosphokinase: D5E69_09920.
  Thiamin diphosphate => Thiamin monophosphate. Thiamin diphosphate + H2O <=> Thiamin monophosphate + Orthophosphate (R00615, EC 3.6.1.15, 3.6.1.-). Catalysed by nucleoside-triphosphatase: D5E69_18565; ribosome biogenesis GTPase / thiamine phosphate phosphatase: rsgA.
  Thiamin diphosphate => Thiamin triphosphate. Thiamin diphosphate + ADP <=> Thiamin triphosphate + AMP (R11319, EC 2.7.4.3). Catalysed by adenylate kinase: D5E69_00840.
  Thiamine => 4-Amino-5-hydroxymethyl-2-methylpyrimidine + 5-(2-Hydroxyethyl)-4-methylthiazole. Thiamine + H2O <=> 4-Amino-5-hydroxymethyl-2-methylpyrimidine + 5-(2-Hydroxyethyl)-4-methylthiazole + H+ (R02133, EC 3.5.99.2). Catalysed by thiaminase (transcriptional activator TenA): tenA (D5E69_12100).
  4-Amino-5-aminomethyl-2-methylpyrimidine => 4-Amino-5-hydroxymethyl-2-methylpyrimidine. 4-Amino-5-aminomethyl-2-methylpyrimidine + H2O <=> 4-Amino-5-hydroxymethyl-2-methylpyrimidine + Ammonia (R09993, EC 3.5.99.2). Catalysed by thiaminase (transcriptional activator TenA): tenA.
  D-Glyceraldehyde 3-phosphate + Pyruvate => 1-Deoxy-D-xylulose 5-phosphate. Pyruvate + D-Glyceraldehyde 3-phosphate <=> 1-Deoxy-D-xylulose 5-phosphate + CO2 (R05636, EC 2.2.1.7). Catalysed by 1-deoxy-D-xylulose-5-phosphate synthase: D5E69_14415.
  [Enzyme]-cysteine + L-Cysteine => [Enzyme]-S-sulfanylcysteine. [Enzyme]-cysteine + L-Cysteine <=> [Enzyme]-S-sulfanylcysteine + L-Alanine (R07460, EC 2.8.1.7). Catalysed by cysteine desulfurase: D5E69_04755, D5E69_15470, D5E69_15675, D5E69_16460.

Modules complete in this genome:
  Thiamine salvage pathway, HMP/HET => TMP (M00899)
